Nutrient uptake > nitrogen assimilation > nitrate uptake system > regulatory factor (NRT3)
Pisum sativum, MapMan bin assignment (PLAZA 5.0)

Identifier: 25.1.2.6
Parent bin: Nutrient uptake > nitrogen assimilation > nitrate uptake system

Genes assigned to this bin (1):
- Psat4g061680
